L-ascorbate degradation V

Organism: Panicum virgatum
Source: SwitchgrassCyc enzyme list, placed on PMN pathways by enzyme name (computationally predicted pathway/genome database)

Identifier: PWY-6959
Pathway class: L-Ascorbate Degradation
Evidence in the reference record: computational

Summary (from the reference record of this pathway):
Summary from MetaCyc:

General Background

L-ascorbate, also known as vitamin C, fulfils multiple essential roles in both plants and animals. Being a strong reducing agent, it functions as an antioxidant and a redox buffer. It is also a cofactor for several enzymes, which are involved in many important pathways, including collagen hydroxylation, carnitine biosynthesis, norepinephrine biosynthesis, and hormone and tyrosine metabolism. In plants L-ascorbate is also implicated in defense against pathogens and in control of plant growth and development. A significant proportion of a plant’s ascorbate is found in the apoplast (the aqueous solution permeating the cell walls) [PMID 15608627].

Under aerobic conditions L-ascorbate is oxidized in cells to dehydroascorbate (via the radical monodehydroascorbate radical), which can be recycled back to ascorbate by the ascorbate glutathione cycle. However, once formed, dehydroascorbate can be further broken down in vivo by irreversible reactions, escaping the ascorbate glutathione cycle.

Several pathways for the irreversible catabolism of ascorbate have been described. Facultatively aerobic bacteria such as Escherichia coli and Klebsiella pneumoniae degrade L-ascorbate by different pathways under aerobic and anaerobic conditions (see L-ascorbate degradation II (bacterial, aerobic) and L-ascorbate degradation I (bacterial, anaerobic)). The anaerobic pathway begins with phosphorylation of ascorbate (mediated by a PTS-type transporter), while the aerobic pathway proceeds via 2,3-didehydro-L-gulonate. Both pathways produce D-xylulose 5-phosphate, a centeral metabolite that is fed into the pentose phosphate pathway [PMID 18708499].

Plants from the Vitaceae family (e.g. grapes) metabolize ascorbate to L-tartrate via the intermediates 2-keto-L-gulonate and L-idonate (see pathway L-ascorbate degradation IV). The tartrate skeleton is derived from carbons 1-4 of L-ascorbate, indicating a cleavage between carbons 4 and 5 [PMID 16567629]. 

The geraniaceous plant Pelargonium crispum metabolizes ascorbate to L-tartrate and oxalate via a different pathway, with L-threonate, rather than L-idonate, as an intermediate (see pathway L-ascorbate degradation III). In this case the tartrate skeleton is derived from carbons 3-6 of L-ascorbate, indicating a cleavage between carbons 2 and 3 [PMID 15862089]. Grapes are also known to accumulate oxalate, and thus may be using both pathways to generate tartrate.

About This Pathway

2,3-didehydro-L-gulonate (DKG) is a well established degradation product of dehydroascorbate (DHA), although the pathway(s) it is involved in are not well characterized. A study of ascorbate degradation by human lens homogenates found that under non-oxidative conditions DHA was hydrolyzed to DKG, which was subsequently converted to oxalate and L-erythrulose [PMID 10727845]. These findings contradicted an earlier study of L-ascorbate degradation into oxalate in several plants, which found that DKG was a very poor substrate for oxalate production (although it is possible that the pathways differ among plants and animals) [PMID 16659288].

This pathway describes the findings of a careful study that evaluated the different chemical reactions involved in DHA catabolism in the plant apoplast [PMID 21846329]. The study determined that DHA is a branch point in ascorbate catabolism - under oxidative conditions it is oxidized to oxalate and its esters (see L-ascorbate degradation III), while under non-oxidative conditions it is hydrolyzed to DKG. The oxidation:hydrolysis ratio is determined by the concentration of reactive oxygen species. 

Under non-enzymatic, non-oxidative conditions, DKG was formed slowly and converted to 2-carboxy-L-xylonolactone, which was reversibly de-lactonized to 2-carboxy-L-threo-pentonate [PMID 21846329]. There was little evidence for enzyme activity in the catabolism of DKG. The presence of either L-ascorbate or hydrogen peroxide supressed the formation of 2-carboxy-L-xylonolactone, suggesting that DKG was diverted under these conditions to competing oxidative pathways.

The fact that the pathway proceeds non-enzymatically suggests that it may occur in the apoplast of most, if not all plants.

Reactions in order:
1. 2 L-ascorbate + hydrogen peroxide => L-ascorbate + dehydroascorbate + 2 H2O (EC 1.11.1.11; RXN-12440; spontaneous)
   enzyme: L-ascorbate peroxidase, encoded by Pavir.8KG113001, Pavir.7KG143400, Pavir.7KG328600, Pavir.7KG010400, Pavir.7KG028200, Pavir.7KG159800, Pavir.6NG303600, Pavir.6NG354100, Pavir.6NG309200, Pavir.3NG071590, Pavir.6KG360700, Pavir.9KG480900, Pavir.6KG401300, Pavir.3KG052900, Pavir.7NG166900, Pavir.7NG199200, Pavir.7NG062800, Pavir.7NG321900, Pavir.2NG612001, Pavir.8NG193805, Pavir.9NG689200
2. dehydroascorbate + H2O + H+ => dehydroascorbate (bicyclic form) (RXN-12862; spontaneous)
3. dehydroascorbate (bicyclic form) => 2,3-didehydro-L-gulonate + H+ (RXN-12861; spontaneous)
   follows step 1
4. 2,3-didehydro-L-gulonate => 2-carboxy-L-xylonolactone (RXN-12870; spontaneous)
5. 2-carboxy-L-xylonolactone + H2O => 2-carboxy-L-threo-pentonate + H+ (RXN-12871; spontaneous)

Genes (21): Pavir.8KG113001, Pavir.7KG143400, Pavir.7KG328600, Pavir.7KG010400, Pavir.7KG028200, Pavir.7KG159800, Pavir.6NG303600, Pavir.6NG354100, Pavir.6NG309200, Pavir.3NG071590, Pavir.6KG360700, Pavir.9KG480900, Pavir.6KG401300, Pavir.3KG052900, Pavir.7NG166900, Pavir.7NG199200, Pavir.7NG062800, Pavir.7NG321900, Pavir.2NG612001, Pavir.8NG193805, Pavir.9NG689200
